Pathway: Fatty acid biosynthesis - Aeromicrobium duanguangcaii
KEGG pathway adb00061
Organism: Aeromicrobium duanguangcaii (Prokaryotes > Bacteria > Actinomycetota > Aeromicrobium)
Projected from a reference pathway through KEGG orthologs, so not all of it need apply to this organism.
Only part of this genome's gene assignments is listed here.
Class: Metabolism > Lipid metabolism

Fatty acid biosynthesis, elongation (module M00083, complete in this genome)
Step 1: Acetyl-[acyl-carrier protein] + Malonyl-[acyl-carrier protein] => Acetoacetyl-[acp]. Acetyl-[acyl-carrier protein] + Malonyl-[acyl-carrier protein] <=> Acetoacetyl-[acp] + CO2 + Acyl-carrier protein (R04355, EC 2.3.1.-). Catalysed by fatty acid synthase, bacteria type: NP095_12315.
Step 2: Acetoacetyl-[acp] <=> (3R)-3-Hydroxybutanoyl-[acyl-carrier protein]. (3R)-3-Hydroxybutanoyl-[acyl-carrier protein] + NADP+ <=> Acetoacetyl-[acp] + NADPH + H+ (R04533, EC 1.1.1.100, 2.3.1.-). Catalysed by 3-oxoacyl-[acyl-carrier protein] reductase: NP095_06625; fatty acid synthase, bacteria type: NP095_12315.
Step 3: (3R)-3-Hydroxybutanoyl-[acyl-carrier protein] <=> But-2-enoyl-[acyl-carrier protein]. (3R)-3-Hydroxybutanoyl-[acyl-carrier protein] <=> But-2-enoyl-[acyl-carrier protein] + H2O (R04428, EC 2.3.1.-). Catalysed by fatty acid synthase, bacteria type: NP095_12315.
Step 4: But-2-enoyl-[acyl-carrier protein] <=> Butyryl-[acp]. Butyryl-[acp] + NAD+ <=> But-2-enoyl-[acyl-carrier protein] + NADH + H+ (R04429, EC 2.3.1.-). Catalysed by fatty acid synthase, bacteria type: NP095_12315.
Step 5: Butyryl-[acp] + Malonyl-[acyl-carrier protein] => 3-Oxohexanoyl-[acp]. Butyryl-[acp] + Malonyl-[acyl-carrier protein] <=> 3-Oxohexanoyl-[acp] + CO2 + Acyl-carrier protein (R04952, EC 2.3.1.-). Catalysed by fatty acid synthase, bacteria type: NP095_12315.
Step 6: 3-Oxohexanoyl-[acp] <=> (3R)-3-Hydroxyhexanoyl-[acyl-carrier protein]. (3R)-3-Hydroxyhexanoyl-[acyl-carrier protein] + NADP+ <=> 3-Oxohexanoyl-[acp] + NADPH + H+ (R04953, EC 1.1.1.100, 2.3.1.-). Catalysed by 3-oxoacyl-[acyl-carrier protein] reductase: NP095_06625; fatty acid synthase, bacteria type: NP095_12315.
Step 7: (3R)-3-Hydroxyhexanoyl-[acyl-carrier protein] <=> trans-Hex-2-enoyl-[acp]. (3R)-3-Hydroxyhexanoyl-[acyl-carrier protein] <=> trans-Hex-2-enoyl-[acp] + H2O (R04954, EC 2.3.1.-). Catalysed by fatty acid synthase, bacteria type: NP095_12315.
Step 8: trans-Hex-2-enoyl-[acp] <=> Hexanoyl-[acp]. Hexanoyl-[acp] + NAD+ <=> trans-Hex-2-enoyl-[acp] + NADH + H+ (R04955, EC 2.3.1.-). Catalysed by fatty acid synthase, bacteria type: NP095_12315.
Step 9: Hexanoyl-[acp] + Malonyl-[acyl-carrier protein] => 3-Oxooctanoyl-[acp]. Hexanoyl-[acp] + Malonyl-[acyl-carrier protein] <=> 3-Oxooctanoyl-[acp] + CO2 + Acyl-carrier protein (R04957, EC 2.3.1.-). Catalysed by fatty acid synthase, bacteria type: NP095_12315.
Step 10: 3-Oxooctanoyl-[acp] <=> (3R)-3-Hydroxyoctanoyl-[acyl-carrier protein]. (3R)-3-Hydroxyoctanoyl-[acyl-carrier protein] + NADP+ <=> 3-Oxooctanoyl-[acp] + NADPH + H+ (R04536, EC 1.1.1.100, 2.3.1.-). Catalysed by 3-oxoacyl-[acyl-carrier protein] reductase: NP095_06625; fatty acid synthase, bacteria type: NP095_12315.
Step 11: (3R)-3-Hydroxyoctanoyl-[acyl-carrier protein] <=> trans-Oct-2-enoyl-[acp]. (3R)-3-Hydroxyoctanoyl-[acyl-carrier protein] <=> trans-Oct-2-enoyl-[acp] + H2O (R04537, EC 2.3.1.-). Catalysed by fatty acid synthase, bacteria type: NP095_12315.
Step 12: trans-Oct-2-enoyl-[acp] <=> Octanoyl-[acp]. Octanoyl-[acp] + NAD+ <=> trans-Oct-2-enoyl-[acp] + NADH + H+ (R04958, EC 2.3.1.-). Catalysed by fatty acid synthase, bacteria type: NP095_12315.
Step 13: Octanoyl-[acp] + Malonyl-[acyl-carrier protein] => 3-Oxodecanoyl-[acp]. Octanoyl-[acp] + Malonyl-[acyl-carrier protein] <=> 3-Oxodecanoyl-[acp] + CO2 + Acyl-carrier protein (R04960, EC 2.3.1.-). Catalysed by fatty acid synthase, bacteria type: NP095_12315.
Step 14: 3-Oxodecanoyl-[acp] <=> (3R)-3-Hydroxydecanoyl-[acyl-carrier protein]. (3R)-3-Hydroxydecanoyl-[acyl-carrier protein] + NADP+ <=> 3-Oxodecanoyl-[acp] + NADPH (R04534, EC 1.1.1.100, 2.3.1.-). Catalysed by 3-oxoacyl-[acyl-carrier protein] reductase: NP095_06625; fatty acid synthase, bacteria type: NP095_12315.
Step 15: (3R)-3-Hydroxydecanoyl-[acyl-carrier protein] <=> trans-Dec-2-enoyl-[acp]. (3R)-3-Hydroxydecanoyl-[acyl-carrier protein] <=> trans-Dec-2-enoyl-[acp] + H2O (R04535, EC 2.3.1.-). Catalysed by fatty acid synthase, bacteria type: NP095_12315.
Step 16: trans-Dec-2-enoyl-[acp] <=> Decanoyl-[acp]. Decanoyl-[acp] + NAD+ <=> trans-Dec-2-enoyl-[acp] + NADH + H+ (R04961, EC 2.3.1.-). Catalysed by fatty acid synthase, bacteria type: NP095_12315.
Step 17: Decanoyl-[acp] + Malonyl-[acyl-carrier protein] => 3-Oxododecanoyl-[acp]. Decanoyl-[acp] + Malonyl-[acyl-carrier protein] <=> 3-Oxododecanoyl-[acp] + CO2 + Acyl-carrier protein (R04963, EC 2.3.1.-). Catalysed by fatty acid synthase, bacteria type: NP095_12315.
Step 18: 3-Oxododecanoyl-[acp] <=> (3R)-3-Hydroxydodecanoyl-[acyl-carrier protein]. (3R)-3-Hydroxydodecanoyl-[acyl-carrier protein] + NADP+ <=> 3-Oxododecanoyl-[acp] + NADPH + H+ (R04964, EC 1.1.1.100, 2.3.1.-). Catalysed by 3-oxoacyl-[acyl-carrier protein] reductase: NP095_06625; fatty acid synthase, bacteria type: NP095_12315.
Step 19: (3R)-3-Hydroxydodecanoyl-[acyl-carrier protein] <=> trans-Dodec-2-enoyl-[acp]. (3R)-3-Hydroxydodecanoyl-[acyl-carrier protein] <=> trans-Dodec-2-enoyl-[acp] + H2O (R04965, EC 2.3.1.-). Catalysed by fatty acid synthase, bacteria type: NP095_12315.
Step 20: trans-Dodec-2-enoyl-[acp] <=> Dodecanoyl-[acyl-carrier protein]. Dodecanoyl-[acyl-carrier protein] + NAD+ <=> trans-Dodec-2-enoyl-[acp] + NADH + H+ (R04724, EC 2.3.1.-). Catalysed by fatty acid synthase, bacteria type: NP095_12315.
Step 21: Dodecanoyl-[acyl-carrier protein] + Malonyl-[acyl-carrier protein] => 3-Oxotetradecanoyl-[acp]. Dodecanoyl-[acyl-carrier protein] + Malonyl-[acyl-carrier protein] <=> 3-Oxotetradecanoyl-[acp] + CO2 + Acyl-carrier protein (R04726, EC 2.3.1.-). Catalysed by fatty acid synthase, bacteria type: NP095_12315.
Step 22: 3-Oxotetradecanoyl-[acp] <=> (3R)-3-Hydroxytetradecanoyl-[acyl-carrier protein]. (3R)-3-Hydroxytetradecanoyl-[acyl-carrier protein] + NADP+ <=> 3-Oxotetradecanoyl-[acp] + NADPH + H+ (R04566, EC 1.1.1.100, 2.3.1.-). Catalysed by 3-oxoacyl-[acyl-carrier protein] reductase: NP095_06625; fatty acid synthase, bacteria type: NP095_12315.
Step 23: (3R)-3-Hydroxytetradecanoyl-[acyl-carrier protein] <=> trans-Tetradec-2-enoyl-[acp]. (3R)-3-Hydroxytetradecanoyl-[acyl-carrier protein] <=> trans-Tetradec-2-enoyl-[acp] + H2O (R04568, EC 2.3.1.-). Catalysed by fatty acid synthase, bacteria type: NP095_12315.
Step 24: trans-Tetradec-2-enoyl-[acp] <=> Tetradecanoyl-[acp]. Tetradecanoyl-[acp] + NAD+ <=> trans-Tetradec-2-enoyl-[acp] + NADH + H+ (R04966, EC 2.3.1.-). Catalysed by fatty acid synthase, bacteria type: NP095_12315.
Step 25: Tetradecanoyl-[acp] + Malonyl-[acyl-carrier protein] => 3-Oxohexadecanoyl-[acp]. Tetradecanoyl-[acp] + Malonyl-[acyl-carrier protein] <=> 3-Oxohexadecanoyl-[acp] + CO2 + Acyl-carrier protein (R04968, EC 2.3.1.-). Catalysed by fatty acid synthase, bacteria type: NP095_12315.
Step 26: 3-Oxohexadecanoyl-[acp] <=> (3R)-3-Hydroxypalmitoyl-[acyl-carrier protein]. (3R)-3-Hydroxypalmitoyl-[acyl-carrier protein] + NADP+ <=> 3-Oxohexadecanoyl-[acp] + NADPH + H+ (R04543, EC 1.1.1.100, 2.3.1.-). Catalysed by 3-oxoacyl-[acyl-carrier protein] reductase: NP095_06625; fatty acid synthase, bacteria type: NP095_12315.
Step 27: (3R)-3-Hydroxypalmitoyl-[acyl-carrier protein] <=> trans-Hexadec-2-enoyl-[acp]. (3R)-3-Hydroxypalmitoyl-[acyl-carrier protein] <=> trans-Hexadec-2-enoyl-[acp] + H2O (R04544, EC 2.3.1.-). Catalysed by fatty acid synthase, bacteria type: NP095_12315.
Step 28: trans-Hexadec-2-enoyl-[acp] <=> Hexadecanoyl-[acp]. Hexadecanoyl-[acp] + NAD+ <=> trans-Hexadec-2-enoyl-[acp] + NADH + H+ (R04969, EC 2.3.1.-). Catalysed by fatty acid synthase, bacteria type: NP095_12315.

Fatty acid biosynthesis, initiation (module M00082, partly present)
Step 1: Acetyl-CoA <=> Malonyl-CoA. ATP + Acetyl-CoA + HCO3- <=> ADP + Orthophosphate + Malonyl-CoA (R00742, EC 6.4.1.2). Catalysed by acetyl-CoA/propionyl-CoA/long-chain acyl-CoA carboxylase, biotin carboxylase, biotin carboxyl carrier protein: NP095_00380.
Step 2: Malonyl-CoA => Malonyl-[acyl-carrier protein]. Malonyl-CoA + Acyl-carrier protein <=> CoA + Malonyl-[acyl-carrier protein] (R01626, EC 2.3.1.-). Catalysed by fatty acid synthase, bacteria type: NP095_12315.
Step 3: From the substrate of step 1: Acetyl-CoA => Acetyl-[acyl-carrier protein]. Acetyl-CoA + Acyl-carrier protein <=> CoA + Acetyl-[acyl-carrier protein] (R01624, EC 2.3.1.-). Catalysed by fatty acid synthase, bacteria type: NP095_12315.
Step 4: Acetyl-[acyl-carrier protein] + Malonyl-[acyl-carrier protein] => Acetoacetyl-[acp]. Reaction R04355 (NP095_12315), as in step 1 of module M00083.

Further reactions
Hexadecanoic acid => Palmitoyl-CoA. ATP + Hexadecanoic acid + CoA <=> AMP + Palmitoyl-CoA + Diphosphate (R01280, EC 6.2.1.3). Catalysed by long-chain-fatty-acid---CoA ligase: NP095_02515.
3-Oxoacyl-[acyl-carrier protein] <=> (3R)-3-Hydroxyacyl-[acyl-carrier protein]. (3R)-3-Hydroxyacyl-[acyl-carrier protein] + NADP+ <=> 3-Oxoacyl-[acyl-carrier protein] + NADPH + H+ (R02767, EC 1.1.1.100). Catalysed by 3-oxoacyl-[acyl-carrier protein] reductase: NP095_06625.
Hexadecanoyl-[acp] + Malonyl-[acyl-carrier protein] => 3-Oxostearoyl-[acp]. Hexadecanoyl-[acp] + Malonyl-[acyl-carrier protein] <=> 3-Oxostearoyl-[acp] + Acyl-carrier protein + CO2 (R07762, EC 2.3.1.-). Catalysed by fatty acid synthase, bacteria type: NP095_12315.
3-Oxostearoyl-[acp] <=> (3R)-3-Hydroxyoctadecanoyl-[acyl-carrier protein]. 3-Oxostearoyl-[acp] + NADPH + H+ <=> (3R)-3-Hydroxyoctadecanoyl-[acyl-carrier protein] + NADP+ (R07763, EC 1.1.1.100, 2.3.1.-). Catalysed by 3-oxoacyl-[acyl-carrier protein] reductase: NP095_06625; fatty acid synthase, bacteria type: NP095_12315.
(3R)-3-Hydroxyoctadecanoyl-[acyl-carrier protein] <=> (2E)-Octadecenoyl-[acp]. (3R)-3-Hydroxyoctadecanoyl-[acyl-carrier protein] <=> (2E)-Octadecenoyl-[acp] + H2O (R07764, EC 2.3.1.-). Catalysed by fatty acid synthase, bacteria type: NP095_12315.
(2E)-Octadecenoyl-[acp] <=> Octadecanoyl-[acyl-carrier protein]. (2E)-Octadecenoyl-[acp] + NADH + H+ <=> Octadecanoyl-[acyl-carrier protein] + NAD+ (R07765, EC 2.3.1.-). Catalysed by fatty acid synthase, bacteria type: NP095_12315.
Hexadecanoyl-[acp] => Palmitoyl-CoA. Hexadecanoyl-[acp] + CoA <=> Palmitoyl-CoA + Acyl-carrier protein (R10700, EC 2.3.1.-). Catalysed by fatty acid synthase, bacteria type: NP095_12315.
Long-chain fatty acid => Long-chain acyl-CoA. ATP + Long-chain fatty acid + CoA <=> AMP + Diphosphate + Long-chain acyl-CoA (R00390, EC 6.2.1.3). Catalysed by long-chain-fatty-acid---CoA ligase: NP095_02515.
Malonyl-CoA + Acetyl-CoA => Long-chain acyl-CoA. Acetyl-CoA + n Malonyl-CoA + n NADPH + n NADH + 2n H+ <=> Long-chain acyl-CoA + n CoA + n CO2 + n NADP+ + n NAD+ + n H2O (R12328, EC 2.3.1.-). Catalysed by fatty acid synthase, bacteria type: NP095_12315.

Modules complete in this genome
beta-Oxidation, acyl-CoA synthesis (M00086)
Fatty acid biosynthesis, elongation (M00083)
